Pathway: Sulfur metabolism - Trichlorobacter ammonificans
KEGG pathway tamm00920
Organism: Trichlorobacter ammonificans (Prokaryotes > Bacteria > Thermodesulfobacteriota > Trichlorobacter)
Derived from the reference map by orthology, which does not show that the pathway is active here.
Class: Metabolism > Energy metabolism

Sulfur is an essential element for life and the metabolism of organic sulfur compounds plays an important role in the global sulfur cycle. Sulfur occurs in various oxidation states ranging from +6 in sulfate to -2 in sulfide (H2S). Sulfate reduction can occur in both an energy consuming assimilatory pathway and an energy producing dissimilatory pathway. The assimilatory pathway, which is found in a wide range of organisms, produces reduced sulfur compounds for the biosynthesis of S-containing amino acids and does not lead to direct excretion of sulfide. In the dissimilatory pathway, which is restricted to obligatory anaerobic bacterial and archaeal lineages, sulfate (or sulfur) is the terminal electron acceptor of the respiratory chain producing large quantities of inorganic sulfide. Both pathways start from the activation of sulfate by reaction with ATP to form adenylyl sulfate (APS). In the assimilatory pathway APS is converted to 3'-phosphoadenylyl sulfate (PAPS) and then reduced to sulfite, and sulfite is further reduced to sulfide by the assimilatory sulfite reductase. In the dissimilatory pathway APS is directly reduced to sulfite, and sulfite is further reduced to sulfide by the dissimilatory sulfite reductase. The capacity for oxidation of sulfur is quite widespread among bacteria and archaea, comprising phototrophs and chemolithoautotrophs. The SOX (sulfur-oxidation) system is a well-known sulfur oxidation pathway and is found in both photosynthetic and non-photosynthetic sulfur-oxidizing bacteria. Green sulfur bacteria and purple sulfur bacteria carry out anoxygenic photosynthesis with reduced sulfur compounds such as sulfide and elemental sulfur, as well as thiosulfate (in some species with the SOX system), as the electron donor for photoautotrophic growth. In some chemolithoautotrophic sulfur oxidizers (such as Thiobacillus denitrificans), it has been suggested that dissimilatory sulfur reduction enzymes operate in the reverse direction, forming a sulfur oxidation pathway from sulfite to APS and then to sulfate.

## Cysteine biosynthesis, serine => cysteine (module M00021, complete in this genome)
(1) L-Serine => O-Acetyl-L-serine. L-Serine + Acetyl-CoA <=> O-Acetyl-L-serine + CoA (R00586, EC 2.3.1.30). Catalysed by serine O-acetyltransferase: cysE (GEAMG1_1623), cysE (GEAMG1_2157).
(2) O-Acetyl-L-serine + Hydrogen sulfide => L-Cysteine. O-Acetyl-L-serine + Hydrogen sulfide <=> L-Cysteine + Acetate (R00897, EC 2.5.1.47). Catalysed by cysteine synthase: cysK (GEAMG1_2121), cysK (GEAMG1_2151), cysK (GEAMG1_2559).

## Assimilatory sulfate reduction, sulfate => H2S (module M00176, partly present)
(1) Sulfate <=> Adenylyl sulfate. ATP + Sulfate <=> Diphosphate + Adenylyl sulfate (R00529, EC 2.7.7.4). Catalysed by bifunctional enzyme CysN/CysC: cysN (GEAMG1_2566); sulfate adenylyltransferase subunit 2: cysD (GEAMG1_2565).
(2) Adenylyl sulfate => 3'-Phosphoadenylyl sulfate. ATP + Adenylyl sulfate <=> ADP + 3'-Phosphoadenylyl sulfate (R00509, EC 2.7.1.25). Catalysed by bifunctional enzyme CysN/CysC: cysN.
(3) 3'-Phosphoadenylyl sulfate => Sulfite. Thioredoxin + 3'-Phosphoadenylyl sulfate <=> Thioredoxin disulfide + Sulfite + Adenosine 3',5'-bisphosphate (R02021, EC 1.8.4.8). Catalysed by phosphoadenosine phosphosulfate reductase: cysH (GEAMG1_2564).
(4) Sulfite <=> Hydrogen sulfide. Reaction R00858 or R00859. No gene is listed for this step.

## Further reactions
  3'-Phosphoadenylyl sulfate => Adenylyl sulfate. 3'-Phosphoadenylyl sulfate + H2O <=> Adenylyl sulfate + Orthophosphate (R00508, EC 3.1.3.7). Catalysed by bifunctional oligoribonuclease and PAP phosphatase NrnA: GEAMG1_1040.
  Thiosulfate => Sulfite. Thiosulfate + Cyanide ion <=> Sulfite + Thiocyanate (R01931, EC 2.8.1.1). Catalysed by thiosulfate/3-mercaptopyruvate sulfurtransferase: GEAMG1_2126, GEAMG1_2130, GEAMG1_2145.
  Thiosulfate <=> Hydrogen sulfide + Sulfite. Thiosulfate + Menaquinol <=> Sulfite + Hydrogen sulfide + Menaquinone (R10149, EC 1.8.5.5). Catalysed by thiosulfate reductase / polysulfide reductase chain A: GEAMG1_1160.
  L-Homoserine => O-Succinyl-L-homoserine. Succinyl-CoA + L-Homoserine <=> CoA + O-Succinyl-L-homoserine (R01777, EC 2.3.1.46). Catalysed by homoserine O-acetyltransferase/O-succinyltransferase: metXA (GEAMG1_2451).

## Other genes on the map
  sbp (GEAMG1_2164): sulfate/thiosulfate ABC transporter periplasmic binding protein Sbp [K23163]
  cysU (GEAMG1_2561): sulfate/thiosulfate ABC transporter inner membrane subunit CysU [K02046]
  cysW (GEAMG1_2562): sulfate/thiosulfate ABC transporter inner membrane subunit CysW [K02047]
  cysA (GEAMG1_2563): sulfate/thiosulfate ABC transporter ATP binding subunit [K02045; EC 7.3.2.3]
  GEAMG1_2147: Nitrate ABC transporter substrate-binding protein [K15553]

## Modules complete in this genome
  Cysteine biosynthesis, serine => cysteine (M00021)
